Organism: Marisediminicola antarctica ZS314, genome GCF_009930795.1 (Actinomycetota); 4 of 4 orthologous groups of one pathway present.

- SerA, Phosphoglycerate dehydrogenase (COG0111; EC 1.1.1.95): BHD05_RS01285 (WP_161884825.1, 307 aa), BHD05_RS09525 (WP_161886220.1, 347 aa), BHD05_RS15045 (WP_161887149.1, 531 aa)
- SerC, Phosphoserine aminotransferase (COG1932; EC 2.6.1.52): BHD05_RS05620 (WP_161885566.1, 370 aa)
- SerB, Phosphoserine phosphatase (COG0560; EC 3.1.3.3): BHD05_RS00955 (WP_161884771.1, 265 aa), BHD05_RS10785 (WP_161886431.1, 213 aa)
- GlyA, Glycine/serine hydroxymethyltransferase (COG0112; EC 2.1.2.1): BHD05_RS05140 (WP_161887359.1, 428 aa)

Pathway or system: Serine biosynthesis.
